Organism: Durio zibethinus
Source: MapMan bin assignment (PLAZA 5.0)

Genes assigned to this bin (5):
Duzib170G0551 Duzib268G1004 Duzib235G0083 Duzib213G0425 Duzib192G0376

MapMan bin: RNA processing > RNA surveillance > mRNA deadenylation-dependent decay > mRNA decapping complex > scaffold component VCS
Identifier: 16.4.2.2.4
Parent bin: RNA processing > RNA surveillance > mRNA deadenylation-dependent decay > mRNA decapping complex
